# Proteasome - Malassezia vespertilionis
KEGG pathway mves03050
Organism: Malassezia vespertilionis (Eukaryotes > Fungi > Basidiomycetes > Malasseziomycetes)
Projected from a reference pathway through KEGG orthologs, so not all of it need apply to this organism.
Only part of this genome's gene assignments is listed here.
Class: Genetic Information Processing > Folding, sorting and degradation

[Genes]
  PRE5 (80902357): 20S proteasome subunit alpha 6 [K02725; EC 3.4.25.1]
  PRE8 (80902271): 20S proteasome subunit alpha 2 [K02726; EC 3.4.25.1]
  PRE10 (80900048): 20S proteasome subunit alpha 7 [K02727; EC 3.4.25.1]
  PRE9 (80902685): 20S proteasome subunit alpha 3 [K02728; EC 3.4.25.1]
  PUP2 (80902553): 20S proteasome subunit alpha 5 [K02729; EC 3.4.25.1]
  SCL1 (80900155): 20S proteasome subunit alpha 1 [K02730; EC 3.4.25.1]
  PRE6 (80900338): 20S proteasome subunit alpha 4 [K02731; EC 3.4.25.1]
  PRE7 (80903427): 20S proteasome subunit beta 6 [K02732; EC 3.4.25.1]
  PRE1 (80902411): 20S proteasome subunit beta 4 [K02734; EC 3.4.25.1]
  PUP3 (80902011): 20S proteasome subunit beta 3 [K02735; EC 3.4.25.1]
  PRE2 (80899565): 20S proteasome subunit beta 5 [K02737; EC 3.4.25.1]
  PRE3 (80902186): 20S proteasome subunit beta 1 [K02738; EC 3.4.25.1]
  PUP1 (80901422): proteasome endopeptidase complex [K02739; EC 3.4.25.1]
  RPN1 (80903074): 26S proteasome regulatory subunit N1 [K03028]
  RPN11 (80900280): 26S proteasome regulatory subunit N11 [K03030]
  RPN12 (80901160): 26S proteasome regulatory subunit N12 [K03031]
  RPN3 (80902692): 26S proteasome regulatory subunit N3 [K03033]
  RPN5 (80901549): 26S proteasome regulatory subunit N5 [K03035]
  RPN6 (80901838): 26S proteasome regulatory subunit N6 [K03036]
  RPN7 (80901839): 26S proteasome regulatory subunit N7 [K03037]
  RPT4 (80903211): 26S proteasome regulatory subunit T4 [K03064]
  RPT5 (80901871): 26S proteasome regulatory subunit T5 [K03065]
  BLM3 (80903450): proteasome activator subunit 4 [K06699]
  MVES1_001720 (80901227): proteasome maturation protein [K11599]
